MapMan bin: Protein biosynthesis > translation initiation > Pre-Initiation Complex (PIC) module > eIF3 mRNA-to-PIC binding complex > component eIF3d
Species: Saccharum spontaneum
Database: MapMan bin assignment (PLAZA 5.0)
Identifier: 17.4.1.3.4
Parent bin: Protein biosynthesis > translation initiation > Pre-Initiation Complex (PIC) module > eIF3 mRNA-to-PIC binding complex

Genes assigned to this bin (7):
Sspon.07G0002020-2D, Sspon.03G0009590-2D, Sspon.07G0002020-1A, Sspon.03G0009580-3C, Sspon.03G0009580-2B, Sspon.03G0009580-1P, Sspon.03G0009580-1A
